Tryptophan metabolism - Pectobacterium aquaticum
KEGG pathway paqu00380
Organism: Pectobacterium aquaticum (Prokaryotes > Bacteria > Enterobacteria > Pectobacterium)
Derived from the reference map by orthology, which does not show that the pathway is active here.
Class: Metabolism > Amino acid metabolism

[Reactions]
3-Hydroxyanthranilate => Cinnavalininate. 2 3-Hydroxyanthranilate + 4 Oxygen <=> Cinnavalininate + 2 Superoxide + 2 Hydrogen peroxide + 2 H+ (R02670, EC 1.11.1.21). Catalysed by catalase-peroxidase: katG (DMB82_0009610).
2-Oxoadipate => Glutaryl-CoA. 2-Oxoadipate + CoA + NAD+ <=> Glutaryl-CoA + CO2 + NADH + H+ (R01933, EC 1.2.1.-). Catalysed by dihydrolipoyl dehydrogenase: lpdA (DMB82_0017035); 2-oxoglutarate dehydrogenase E2 component (dihydrolipoamide succinyltransferase): odhB (DMB82_0014240).
Crotonoyl-CoA => (S)-3-Hydroxybutanoyl-CoA. (S)-3-Hydroxybutanoyl-CoA <=> Crotonoyl-CoA + H2O (R03026, EC 4.2.1.17). Catalysed by 3-hydroxyacyl-CoA dehydrogenase / enoyl-CoA hydratase / 3-hydroxybutyryl-CoA epimerase: fadJ (DMB82_0007220); 3-hydroxyacyl-CoA dehydrogenase / enoyl-CoA hydratase / 3-hydroxybutyryl-CoA epimerase / enoyl-CoA isomerase: fadB (DMB82_0018125).
(S)-3-Hydroxybutanoyl-CoA => Acetoacetyl-CoA. (S)-3-Hydroxybutanoyl-CoA + NAD+ <=> Acetoacetyl-CoA + NADH + H+ (R01975, EC 1.1.1.35). Catalysed by 3-hydroxyacyl-CoA dehydrogenase / enoyl-CoA hydratase / 3-hydroxybutyryl-CoA epimerase: fadJ; 3-hydroxyacyl-CoA dehydrogenase / enoyl-CoA hydratase / 3-hydroxybutyryl-CoA epimerase / enoyl-CoA isomerase: fadB.
